# Predicted complex DPYSL2-DPYSL3-DPYSL4-MAP4K2
Organism: Homo sapiens
Complex Portal accession: CPX-26100

Components:
1. DPYSL4 (Dihydropyrimidinase-related protein 4, UniProt O14531)
2. MAP4K2 (Mitogen-activated protein kinase kinase kinase kinase 2, UniProt Q12851)
3. DPYSL3 (Dihydropyrimidinase-related protein 3, UniProt Q14195)
4. DPYSL2 (Dihydropyrimidinase-related protein 2, UniProt Q16555)

Evidence: machine learning method evidence used in automatic assertion (ECO:0008004)